Pathway: ABC transporters - Rhodobacteraceae bacterium SC52
KEGG pathway faq02010
Organism: Rhodobacteraceae bacterium SC52 (Prokaryotes > Bacteria > Alphaproteobacteria > unclassified Paracoccaceae)
Genes are placed on KEGG's reference pathway by orthology. The organism may not use every step.
Only part of this genome's gene assignments is listed here.
Class: Environmental Information Processing > Membrane transport

[Interactions and regulation (reference wiring, genes placed by orthology)]
* Orthophosphate is linked to the complex of G5B39_07410 [pstB] + pstA + pstC (relation type not given).
* Tungstate is linked to G5B39_16940 [tupC] (relation type not given).
* Nitrate/Nitrite/Cyanate is linked to the complex of G5B39_09595 [nrtC]/G5B39_16525 [nrtC] + ntrB/G5B39_09590 [nrtB] (relation type not given).
* Orthophosphoric monoester is linked to the complex of phnC + phnE + phnD (relation type not given).
* Taurine is linked to G5B39_16010 [tauB] (relation type not given).
* Fe3+ is linked to G5B39_12610 [afuC] (relation type not given).
* Molybdate is linked to the complex of modC + modB + modA (relation type not given).
* L-Amino acid is linked to G5B39_04910 [aapP] (relation type not given).
* Lipoprotein is linked to G5B39_08045 [lolC_E_F] (relation type not given).
* Lipopolysaccharide is linked to the complex of lptB + lptG (relation type not given).
* Heme is linked to the complex of ccmA + ccmB (relation type not given).
* Betaine/Choline/L-Proline is linked to the complex of choV/G5B39_13195 [proV] + choW (relation type not given).
* L-Valine/L-Leucine/L-Isoleucine is linked to the complex of G5B39_17130 [livG] + G5B39_12035 [livM] + G5B39_03725 [livK] (relation type not given).
* Urea is linked to the complex of urtE + urtD + urtC + urtB + urtA (relation type not given).
* Sucrose/Maltose/alpha,alpha-Trehalose is linked to ugpC (relation type not given).
* Phospholipid is linked to G5B39_02320 [mlaC] (relation type not given).
* Adenosine/Inosine/Uridine is linked to the complex of G5B39_16840 [bmpA] + G5B39_16835 [nupA] (relation type not given).
* Zinc cation is linked to the complex of G5B39_04345 [znuC] + G5B39_04350 [znuB] (relation type not given).
* Fe2+/Manganese is linked to G5B39_13150 [sitC] (relation type not given).
* D-Xylose is linked to the complex of G5B39_11405 [xylG] + G5B39_11400 [xylH] + xylF (relation type not given).
* AI-2/D-Ribose/D-Xylose is linked to the complex of G5B39_15340 [rbsA]/G5B39_15985 [rbsA]/G5B39_17715 [rbsA] + G5B39_17690 [rbsB] (relation type not given).
* D-Fructose is linked to G5B39_14795 [frcB] (relation type not given).
* sn-Glycerol 3-phosphate is linked to the complex of ugpC + ugpE + ugpA + ugpB (relation type not given).

[Genes]
* G5B39_17130: ATP-binding cassette domain-containing protein [K01995]
* G5B39_12035: branched-chain amino acid ABC transporter permease [K01998]
* G5B39_03725: ABC transporter substrate-binding protein [K01999]
* G5B39_13195: ATP-binding cassette domain-containing protein [K02000; EC 7.6.2.9]
* choV (G5B39_13330): choline ABC transporter ATP-binding protein [K02000; EC 7.6.2.9]
* choW (G5B39_13335): glycine betaine/proline transport system permease protein [K02001]
* G5B39_12610: ABC transporter ATP-binding protein [K02010; EC 7.2.2.7]
* modC (G5B39_17230): molybdenum ABC transporter ATP-binding protein [K02017; EC 7.3.2.5]
* modB (G5B39_17235): molybdate transport system permease protein [K02018]
* modA (G5B39_17240): molybdate transport system substrate-binding protein [K02020]
* G5B39_07410: phosphate ABC transporter ATP-binding protein [K02036; EC 7.3.2.1]
* pstC (G5B39_07400): phosphate transport system permease protein [K02037]
* pstA (G5B39_07405): phosphate transport system permease protein [K02038]
* phnC (G5B39_14120): phosphonate ABC transporter ATP-binding protein [K02041; EC 7.3.2.2]
* phnC (G5B39_15885): phosphonate ABC transporter ATP-binding protein [K02041; EC 7.3.2.2]
* phnE (G5B39_14105): phosphonate transport system permease protein [K02042]
* phnE (G5B39_14110): phosphonate transport system permease protein [K02042]
* phnE (G5B39_15890): phosphonate transport system permease protein [K02042]
* phnE (G5B39_15895): phosphonate transport system permease protein [K02042]
* phnD (G5B39_14115): phosphonate transport system substrate-binding protein [K02044]
* phnD (G5B39_15880): phosphonate transport system substrate-binding protein [K02044]
* ccmA (G5B39_09800): heme ABC exporter ATP-binding protein CcmA [K02193; EC 7.6.2.5]
* ccmB (G5B39_09795): heme exporter protein B [K02194]
* ccmD (G5B39_09785): heme exporter protein D [K02196]
* ugpB (G5B39_14220): sn-glycerol 3-phosphate transport system substrate-binding protein [K05813]
* ugpA (G5B39_14215): sn-glycerol 3-phosphate transport system permease protein [K05814]
* ugpE (G5B39_14210): sn-glycerol 3-phosphate transport system permease protein [K05815]
* ugpC (G5B39_14205): sn-glycerol-3-phosphate ABC transporter ATP-binding protein UgpC [K05816; EC 7.6.2.10]
* G5B39_16940: ATP-binding cassette domain-containing protein [K06857; EC 7.3.2.6]
* lptB (G5B39_03115): LPS export ABC transporter ATP-binding protein [K06861; EC 7.5.2.5]
* G5B39_02320: ABC transporter substrate-binding protein [K07323]
* G5B39_16840: BMP family ABC transporter substrate-binding protein [K07335]
* G5B39_08045: FtsX-like permease family protein [K09808]
* G5B39_04350: hypothetical protein [K09816]
* G5B39_04345: metal ABC transporter ATP-binding protein [K09817; EC 7.2.2.20]
* G5B39_04910: amino acid ABC transporter ATP-binding protein [K09972; EC 7.4.2.1]
* ugpC (G5B39_09300): alpha-glucoside transport system ATP-binding protein [K10235]
* G5B39_17690: substrate-binding domain-containing protein [K10439]
* G5B39_15340: sugar ABC transporter ATP-binding protein [K10441; EC 7.5.2.7]
* G5B39_15985: sugar ABC transporter ATP-binding protein [K10441; EC 7.5.2.7]
* G5B39_17715: sugar ABC transporter ATP-binding protein [K10441; EC 7.5.2.7]
* xylF (G5B39_11395): D-xylose transport system substrate-binding protein [K10543]
* G5B39_11400: sugar ABC transporter permease [K10544]
* G5B39_11405: sugar ABC transporter ATP-binding protein [K10545; EC 7.5.2.10]
* G5B39_14795: sugar ABC transporter substrate-binding protein [K10552]
* G5B39_16010: ABC transporter ATP-binding protein [K10831; EC 7.6.2.7]
* G5B39_13150: metal ABC transporter permease [K11605]
* lptG (G5B39_05870): lipopolysaccharide export system permease protein [K11720]
* urtA (G5B39_11195): urea transport system substrate-binding protein [K11959]
* urtA (G5B39_15065): urea transport system substrate-binding protein [K11959]
* urtB (G5B39_11200): urea transport system permease protein [K11960]
* urtB (G5B39_15060): urea transport system permease protein [K11960]
* urtC (G5B39_11205): urea transport system permease protein [K11961]
* urtC (G5B39_15055): urea transport system permease protein [K11961]
* urtD (G5B39_11210): urea transport system ATP-binding protein [K11962]
* urtD (G5B39_15050): urea transport system ATP-binding protein [K11962]
* urtE (G5B39_11215): urea transport system ATP-binding protein [K11963]
* urtE (G5B39_15045): urea transport system ATP-binding protein [K11963]
* G5B39_02330: type I secretion system permease/ATPase [K12536]
* G5B39_09590: ABC transporter permease [K15577]
* ntrB (G5B39_16530): nitrate ABC transporter permease [K15577]
* G5B39_09595: ATP-binding cassette domain-containing protein [K15578; EC 7.3.2.4]
* G5B39_16525: ABC transporter ATP-binding protein [K15578; EC 7.3.2.4]
* G5B39_16835: ABC transporter ATP-binding protein [K23537]
